L-tyrosine biosynthesis in Thermincola carboxydiphila

Class: Amino-acid biosynthesis. Proteins placed by automatic annotation (unreviewed entries).

Sub-pathway: (4-hydroxyphenyl)pyruvate from prephenate (NAD(+) route)
Step 1 of 1: prephenate dehydrogenase (EC 1.3.1.12). Genes: Tfer_3086 (A0A0L6VYE2)
  prephenate + NAD(+) = 3-(4-hydroxyphenyl)pyruvate + CO2 + NADH [RHEA:13869]
